Gut microbiome atlas model msp_0799: Galactose metabolism
Organism: unclassified Bacteroides (metagenomic species pangenome msp_0799)
15 reactions.
The model file names no subsystems; reactions are grouped by the subsystem or pathway that their identifiers have in BiGG, VMH, KEGG or MetaCyc, so a group may be only a fragment of its pathway.

reaction | equation | compartment | EC | gene rule | PMID
UDPglucose 4-epimerase | UDP-glucose <-> UDP-galactose | cytosol | 5.1.3.2 | - | -
Galactosylglycerol galactohydrolase | H2O + Galactosylglycerol -> Glycerol + Galactose | cytosol | 3.2.1.22 | - | -
ATP:D-galactose 1-phosphotransferase | ATP + Galactose -> ADP + D-Galactose 1-phosphate | cytosol | 2.7.1.6 | - | -
1-alpha-D-Galactosyl-myo-inositol galactohydrolase | H2O + Galactinol -> Galactose + L-Inositol | cytosol | 3.2.1.22 | - | -
Epimelibiose galactohydrolase | H2O + Epimelibiose -> Galactose + D-Mannose | cytosol | 3.2.1.22 | - | -
Melibiitol galactohydrolase | H2O + Melibiitol -> Galactose + Sorbitol | cytosol | 3.2.1.22 | - | -
ATP:D-tagatose-6-phosphate 1-phosphotransferase | ATP + D-Tagatose 6-phosphate -> ADP + D-Tagatose 1,6-biphosphate | cytosol | 2.7.1.11, 2.7.1.144, 2.7.1.145, 2.7.1.56 | - | -
ITP:D-Tagatose 6-phosphate 1-phosphotransferase | ITP + D-Tagatose 6-phosphate <-> IDP + D-Tagatose 1,6-biphosphate | cytosol | 2.7.1.11 | - | -
CTP:D-Tagatose 6-phosphate 1-phosphotransferase | CTP + D-Tagatose 6-phosphate -> CDP + D-Tagatose 1,6-biphosphate | cytosol | 2.7.1.11 | - | -
UTP:D-Tagatose 6-phosphate 1-phosphotransferase | UTP + D-Tagatose 6-phosphate -> UDP + D-Tagatose 1,6-biphosphate | cytosol | 2.7.1.11 | - | -
a-galactosidase (stachyose) | H2O + Stachyose -> Galactose + Melitose | cytosol | 3.2.1.22 | - | -
Raffinose galactohydrolase | H2O + Melitose -> Sucrose + Galactose | cytosol | 3.2.1.22 | - | -
alpha-D-Glucoside glucohydrolase | H2O + Sucrose -> D-Glucose + D-Fructose | cytosol | 3.2.1.20, 3.2.1.26, 3.2.1.48 | - | -
rxn03838 | H2O + Manninotriose -> Galactose + Melibiose | cytosol | 3.2.1.22 | - | -
alpha-D-Glucoside glucohydrolase | H2O + Melibiose -> D-Glucose + Galactose | cytosol | 3.2.1.20, 3.2.1.22 | - | -